CA1P biosynthesis

Organism: Oryza rufipogon
Source: OrufipogonCyc enzyme list, placed on PMN pathways by enzyme name (computationally predicted pathway/genome database)

Identifier: PWYQT-4433
Synonyms: 2-carboxy-D-arabinitol 1-phosphate biosynthesis
Pathway class: Sugar Derivative Biosynthesis

Summary (from the reference record of this pathway):
General Information: 2-carboxy-D-arabinitol 1-phosphate (CA1P) limits photosynthetic CO2 assimilation at low light because it is a potent, naturally occurring inhibitor of Rubisco (ribulose-1,5-bisphosphate carboxylase/oxygenase; see Calvin-Benson-Bassham cycle). Indeed, Rubisco is only active when an essential lysine residue within the large subunit is carbamylated with CO2 followed by coordination of Mg2+ to form a ternary complex at the catalytic site [PMID 11848907]. CA1P is a naturally occurring analogue of the transition-state of the carboxylase reaction. Its tight binding to the active site of carbamylated Rubisco inhibits the enzyme's catalytic activity [PMID 16593807]. CA1P is important in the diurnal regulation of photosynthesis, particularly during periods of low irradiance or darkness. On transition from dark to light, Rubisco activase promotes the release of CA1P from the catalytic site of Rubisco, and free CA1P is rendered noninhibitory by the action of a light-activated CA1P-phosphatase. CA1P has been shown to be synthesized in a variety of plant species including Arabidopsis thaliana [PMID 16668153] but its biosynthetic pathway has only been determined by radiotracer experiments [PMID 16669073, 11917127] and no enzymes of this biosynthetic process have been characterized.

Reactions in order:
1. β-D-fructofuranose 1,6-bisphosphate => hamamelose-2^1,5-bisphosphate (RXNQT-4146)
   no enzyme is linked to this step in the database
2. hamamelose-2^1,5-bisphosphate + 2 H2O => hamamelose + 2 phosphate (RXNQT-4147)
   no enzyme is linked to this step in the database
3. hamamelose => 2-carboxy-D-arabinitol (RXNQT-4148)
   no enzyme is linked to this step in the database
4. H2O + 2-carboxy-D-arabinitol 1-phosphate => phosphate + 2-carboxy-D-arabinitol (EC 3.1.3.63; 2-CARBOXY-D-ARABINITOL-1-PHOSPHATASE-RXN)
   enzyme: 2-carboxy-D-arabinitol-1-phosphatase, encoded by ORUFI11G03090, ORUFI01G09500

Genes (2): ORUFI11G03090, ORUFI01G09500
